# Lipoic acid metabolism - Christensenella minuta
KEGG pathway cmiu00785
Organism: Christensenella minuta (Prokaryotes > Bacteria > Clostridia > Christensenella)
The steps and any description are KEGG's general ones. This genome's genes are matched to them by orthology.
Class: Metabolism > Metabolism of cofactors and vitamins

[Reactions]
- [Dihydrolipoyllysine-residue acetyltransferase] S-acetyldihydrolipoyllysine => Acetyl-CoA + Enzyme N6-(dihydrolipoyl)lysine. Acetyl-CoA + Enzyme N6-(dihydrolipoyl)lysine <=> CoA + [Dihydrolipoyllysine-residue acetyltransferase] S-acetyldihydrolipoyllysine (R02569, EC 2.3.1.12). Catalysed by pyruvate dehydrogenase E2 component (dihydrolipoyllysine-residue acetyltransferase): B1H56_07355.
- Enzyme N6-(dihydrolipoyl)lysine <=> Enzyme N6-(lipoyl)lysine. Enzyme N6-(dihydrolipoyl)lysine + NAD+ <=> Enzyme N6-(lipoyl)lysine + NADH + H+ (R07618, EC 1.8.1.4). Catalysed by dihydrolipoyl dehydrogenase: lpdA (B1H56_00500), lpdA (B1H56_07350), lpdA (B1H56_13745).
- Dihydrolipoylprotein <=> Lipoylprotein. Dihydrolipoylprotein + NAD+ <=> Lipoylprotein + NADH + H+ (R03815, EC 1.8.1.4). Catalysed by dihydrolipoyl dehydrogenase: lpdA.
- Links Thiamin diphosphate + 3-Methyl-2-oxobutanoic acid and 2-Methyl-1-hydroxypropyl-ThPP. 3-Methyl-2-oxobutanoic acid + Thiamin diphosphate <=> 2-Methyl-1-hydroxypropyl-ThPP + CO2 (R07599, EC 1.2.4.4). Catalysed by 2-oxoisovalerate dehydrogenase E1 component: B1H56_07345, B1H56_13740.
- Links 2-Methyl-1-hydroxypropyl-ThPP + Enzyme N6-(lipoyl)lysine and Thiamin diphosphate + [Dihydrolipoyllysine-residue (2-methylpropanoyl)transferase] S-(2-methylpropanoyl)dihydrolipoyllysine. 2-Methyl-1-hydroxypropyl-ThPP + Enzyme N6-(lipoyl)lysine <=> [Dihydrolipoyllysine-residue (2-methylpropanoyl)transferase] S-(2-methylpropanoyl)dihydrolipoyllysine + Thiamin diphosphate (R07600, EC 1.2.4.4). Catalysed by 2-oxoisovalerate dehydrogenase E1 component: B1H56_07345, B1H56_13740.
- Links Thiamin diphosphate + 4-Methyl-2-oxopentanoate and 3-Methyl-1-hydroxybutyl-ThPP. 4-Methyl-2-oxopentanoate + Thiamin diphosphate <=> 3-Methyl-1-hydroxybutyl-ThPP + CO2 (R07601, EC 1.2.4.4). Catalysed by 2-oxoisovalerate dehydrogenase E1 component: B1H56_07345, B1H56_13740.
- Links 3-Methyl-1-hydroxybutyl-ThPP + Enzyme N6-(lipoyl)lysine and Thiamin diphosphate + [Dihydrolipoyllysine-residue (2-methylpropanoyl)transferase] S-(3-methylbutanoyl)dihydrolipoyllysine. 3-Methyl-1-hydroxybutyl-ThPP + Enzyme N6-(lipoyl)lysine <=> [Dihydrolipoyllysine-residue (2-methylpropanoyl)transferase] S-(3-methylbutanoyl)dihydrolipoyllysine + Thiamin diphosphate (R07602, EC 1.2.4.4). Catalysed by 2-oxoisovalerate dehydrogenase E1 component: B1H56_07345, B1H56_13740.
- Links Thiamin diphosphate + (S)-3-Methyl-2-oxopentanoic acid and 2-Methyl-1-hydroxybutyl-ThPP. (S)-3-Methyl-2-oxopentanoic acid + Thiamin diphosphate <=> 2-Methyl-1-hydroxybutyl-ThPP + CO2 (R07603, EC 1.2.4.4). Catalysed by 2-oxoisovalerate dehydrogenase E1 component: B1H56_07345, B1H56_13740.
- Links 2-Methyl-1-hydroxybutyl-ThPP + Enzyme N6-(lipoyl)lysine and Thiamin diphosphate + [Dihydrolipoyllysine-residue (2-methylpropanoyl)transferase] S-(2-methylbutanoyl)dihydrolipoyllysine. 2-Methyl-1-hydroxybutyl-ThPP + Enzyme N6-(lipoyl)lysine <=> [Dihydrolipoyllysine-residue (2-methylpropanoyl)transferase] S-(2-methylbutanoyl)dihydrolipoyllysine + Thiamin diphosphate (R07604, EC 1.2.4.4). Catalysed by 2-oxoisovalerate dehydrogenase E1 component: B1H56_07345, B1H56_13740.
- (R)-Lipoate => Lipoyl-AMP. ATP + (R)-Lipoate <=> Diphosphate + Lipoyl-AMP (R07770, EC 6.3.1.20). Catalysed by lipoate---protein ligase: B1H56_08235.
- Octanoic acid => [Lipoyl-carrier protein E2]-N6-octanoyl-L-lysine. ATP + Octanoic acid + Lipoyl-carrier protein E2 <=> [Lipoyl-carrier protein E2]-N6-octanoyl-L-lysine + AMP + Diphosphate (R12429, EC 6.3.1.20). Catalysed by lipoate---protein ligase: B1H56_08235.
- (R)-Lipoate => Lipoylprotein. ATP + (R)-Lipoate + Glycine cleavage system H <=> Lipoylprotein + AMP + Diphosphate (R12433, EC 6.3.1.20). Catalysed by lipoate---protein ligase: B1H56_08235.
- Dihydrolipoate => Dihydrolipoyl-AMP. ATP + Dihydrolipoate <=> Dihydrolipoyl-AMP + Diphosphate (R12434). Catalysed by lipoate---protein ligase: B1H56_08235.
- (R)-Lipoate => Enzyme N6-(lipoyl)lysine. ATP + (R)-Lipoate + Lipoyl-carrier protein E2 <=> Enzyme N6-(lipoyl)lysine + AMP + Diphosphate (R12449, EC 6.3.1.20). Catalysed by lipoate---protein ligase: B1H56_08235.

[Modules complete in this genome]
- Pyruvate oxidation, pyruvate => acetyl-CoA (M00307)
